A KEGG organism pathway
Organism: Clostridium beijerinckii NCIMB 8052 (Prokaryotes > Bacteria > Clostridia > Clostridium)
Genes are placed on KEGG's reference pathway by orthology. The organism may not use every step.

Reaction sequence 1:
1) 5-(2-Hydroxyethyl)-4-methylthiazole => 4-Methyl-5-(2-phosphooxyethyl)thiazole. ATP + 5-(2-Hydroxyethyl)-4-methylthiazole <=> ADP + 4-Methyl-5-(2-phosphooxyethyl)thiazole (R04448, EC 2.7.1.50). Catalysed by hydroxyethylthiazole kinase: Cbei_4488.
2) New starting compound: 4-Amino-5-hydroxymethyl-2-methylpyrimidine => 4-Amino-2-methyl-5-(phosphooxymethyl)pyrimidine. ATP + 4-Amino-5-hydroxymethyl-2-methylpyrimidine <=> ADP + 4-Amino-2-methyl-5-(phosphooxymethyl)pyrimidine (R03471, EC 2.7.1.49). Catalysed by hydroxymethylpyrimidine/phosphomethylpyrimidine kinase: Cbei_4490.
3) 4-Amino-2-methyl-5-(phosphooxymethyl)pyrimidine => 4-Amino-5-hydroxymethyl-2-methylpyrimidine diphosphate. ATP + 4-Amino-2-methyl-5-(phosphooxymethyl)pyrimidine <=> ADP + 4-Amino-5-hydroxymethyl-2-methylpyrimidine diphosphate (R04509, EC 2.7.4.7). Catalysed by hydroxymethylpyrimidine/phosphomethylpyrimidine kinase: Cbei_4490.
4) 4-Amino-5-hydroxymethyl-2-methylpyrimidine diphosphate + 4-Methyl-5-(2-phosphooxyethyl)thiazole => Thiamin monophosphate. 4-Amino-5-hydroxymethyl-2-methylpyrimidine diphosphate + 4-Methyl-5-(2-phosphooxyethyl)thiazole <=> Diphosphate + Thiamin monophosphate (R03223, EC 2.5.1.3). Catalysed by thiamine-phosphate pyrophosphorylase: Cbei_4487.

Reaction sequence 2 (genes listed for only part of it):
1) Sulfur-carrier protein => Adenylyl-[sulfur-carrier protein]. Sulfur-carrier protein + ATP <=> Adenylyl-[sulfur-carrier protein] + Diphosphate (R07459, EC 2.7.7.73). Catalysed by sulfur carrier protein ThiS adenylyltransferase: Cbei_0647.
2) Adenylyl-[sulfur-carrier protein] => Thiocarboxy-[sulfur-carrier protein]. [Enzyme]-S-sulfanylcysteine + Adenylyl-[sulfur-carrier protein] + Reduced acceptor <=> AMP + Thiocarboxy-[sulfur-carrier protein] + [Enzyme]-cysteine + Acceptor (R07461, EC 2.8.1.4). Catalysed by tRNA uracil 4-sulfurtransferase: Cbei_1313.
3) New starting compound: L-Tyrosine => Iminoglycine. L-Tyrosine + S-Adenosyl-L-methionine + Reduced acceptor <=> Iminoglycine + 4-Cresol + 5'-Deoxyadenosine + L-Methionine + Acceptor (R10246, EC 4.1.99.19). Catalysed by 2-iminoacetate synthase: Cbei_4439, Cbei_1520.
4) 1-Deoxy-D-xylulose 5-phosphate + Iminoglycine + Thiocarboxy-[sulfur-carrier protein] => 2-[(2R,5Z)-2-Carboxy-4-methylthiazol-5(2H)-ylidene]ethyl phosphate. 1-Deoxy-D-xylulose 5-phosphate + Iminoglycine + Thiocarboxy-[sulfur-carrier protein] <=> 2-[(2R,5Z)-2-Carboxy-4-methylthiazol-5(2H)-ylidene]ethyl phosphate + Sulfur-carrier protein + 2 H2O (R10247, EC 2.8.1.10). Catalysed by thiazole synthase: Cbei_1519.
5) 2-[(2R,5Z)-2-Carboxy-4-methylthiazol-5(2H)-ylidene]ethyl phosphate <=> 2-(2-Carboxy-4-methylthiazol-5-yl)ethyl phosphate (R09977, EC 5.3.99.10). Catalysed by thiazole tautomerase (transcriptional regulator TenI): Cbei_0648.
6) New starting compound: Aminoimidazole ribotide => 4-Amino-2-methyl-5-(phosphooxymethyl)pyrimidine. Aminoimidazole ribotide + S-Adenosyl-L-methionine <=> 4-Amino-2-methyl-5-(phosphooxymethyl)pyrimidine + 5'-Deoxyadenosine + L-Methionine + Formate + CO (R03472, EC 4.1.99.17). Catalysed by phosphomethylpyrimidine synthase: Cbei_4489.
7) 4-Amino-2-methyl-5-(phosphooxymethyl)pyrimidine => 4-Amino-5-hydroxymethyl-2-methylpyrimidine diphosphate. Reaction R04509 (Cbei_4490), as in step 3 of reaction sequence 1.
8) 4-Amino-5-hydroxymethyl-2-methylpyrimidine diphosphate + 2-(2-Carboxy-4-methylthiazol-5-yl)ethyl phosphate => Thiamin monophosphate. 4-Amino-5-hydroxymethyl-2-methylpyrimidine diphosphate + 2-(2-Carboxy-4-methylthiazol-5-yl)ethyl phosphate <=> Thiamin monophosphate + Diphosphate + CO2 (R10712, EC 2.5.1.3). Catalysed by thiamine-phosphate pyrophosphorylase: Cbei_4487.
9) Thiamin monophosphate => Thiamin diphosphate. Reaction R00617. No gene is listed for this step.

Further reactions:
- Thiamin monophosphate => Thiamine. Thiamin monophosphate + H2O <=> Thiamine + Orthophosphate (R02135, EC 3.1.3.100). Catalysed by ribosome biogenesis GTPase / thiamine phosphate phosphatase: Cbei_1152.
- Thiamine => Thiamin diphosphate. ATP + Thiamine <=> AMP + Thiamin diphosphate (R00619, EC 2.7.6.2). Catalysed by thiamine pyrophosphokinase: Cbei_1154.
- Thiamin diphosphate => Thiamin monophosphate. Thiamin diphosphate + H2O <=> Thiamin monophosphate + Orthophosphate (R00615, EC 3.6.1.-). Catalysed by ribosome biogenesis GTPase / thiamine phosphate phosphatase: Cbei_1152.
- Thiamin diphosphate => Thiamin triphosphate. Thiamin diphosphate + ADP <=> Thiamin triphosphate + AMP (R11319, EC 2.7.4.3). Catalysed by adenylate kinase: Cbei_0172.
- Thiamine => 4-Amino-5-hydroxymethyl-2-methylpyrimidine + 5-(2-Hydroxyethyl)-4-methylthiazole. Thiamine + H2O <=> 4-Amino-5-hydroxymethyl-2-methylpyrimidine + 5-(2-Hydroxyethyl)-4-methylthiazole + H+ (R02133, EC 3.5.99.2). Catalysed by thiaminase (transcriptional activator TenA): Cbei_2088.
- 4-Amino-5-aminomethyl-2-methylpyrimidine => 4-Amino-5-hydroxymethyl-2-methylpyrimidine. 4-Amino-5-aminomethyl-2-methylpyrimidine + H2O <=> 4-Amino-5-hydroxymethyl-2-methylpyrimidine + Ammonia (R09993, EC 3.5.99.2). Catalysed by thiaminase (transcriptional activator TenA): Cbei_2088.
- D-Glyceraldehyde 3-phosphate + Pyruvate => 1-Deoxy-D-xylulose 5-phosphate. Pyruvate + D-Glyceraldehyde 3-phosphate <=> 1-Deoxy-D-xylulose 5-phosphate + CO2 (R05636, EC 2.2.1.7). Catalysed by 1-deoxy-D-xylulose-5-phosphate synthase: Cbei_1706.
- [Enzyme]-cysteine + L-Cysteine => [Enzyme]-S-sulfanylcysteine. [Enzyme]-cysteine + L-Cysteine <=> [Enzyme]-S-sulfanylcysteine + L-Alanine (R07460, EC 2.8.1.7). Catalysed by cysteine desulfurase: Cbei_1098, Cbei_1312.

The pathway described above: Thiamine metabolism - Clostridium beijerinckii NCIMB 8052
KEGG pathway cbe00730
Class: Metabolism > Metabolism of cofactors and vitamins

Modules complete in this genome:
- Thiamine salvage pathway, HMP/HET => TMP (M00899)
